A KEGG organism pathway
Organism: Gordonia sp. KTR9 (Prokaryotes > Bacteria > Actinomycetota > Gordonia)
Derived from the reference map by orthology, which does not show that the pathway is active here.

## Reactions
  5-Oxopentanoate <=> Glutarate. 5-Oxopentanoate + NAD+ + H2O <=> Glutarate + NADH + H+ (R02401, EC 1.2.1.20). Catalysed by succinate-semialdehyde dehydrogenase / glutarate-semialdehyde dehydrogenase: KTR9_0123, KTR9_0923, KTR9_2544, KTR9_2588, KTR9_4007.
  Glutaryl-CoA => Crotonoyl-CoA. Glutaryl-CoA + Electron-transferring flavoprotein <=> Crotonoyl-CoA + Reduced electron-transferring flavoprotein + CO2 (R02488, EC 1.3.8.6). Catalysed by glutaryl-CoA dehydrogenase: KTR9_4132.
  Crotonoyl-CoA => (S)-3-Hydroxybutanoyl-CoA. (S)-3-Hydroxybutanoyl-CoA <=> Crotonoyl-CoA + H2O (R03026, EC 4.2.1.17). Catalysed by enoyl-CoA hydratase: KTR9_0809, KTR9_3312, KTR9_4097; 3-hydroxyacyl-CoA dehydrogenase / enoyl-CoA hydratase / 3-hydroxybutyryl-CoA epimerase: KTR9_4411.
  (S)-3-Hydroxybutanoyl-CoA <=> Acetoacetyl-CoA. (S)-3-Hydroxybutanoyl-CoA + NAD+ <=> Acetoacetyl-CoA + NADH + H+ (R01975, EC 1.1.1.35). Catalysed by 3-hydroxyacyl-CoA dehydrogenase / enoyl-CoA hydratase / 3-hydroxybutyryl-CoA epimerase: KTR9_4411.
  Acetoacetyl-CoA => Acetyl-CoA. 2 Acetyl-CoA <=> CoA + Acetoacetyl-CoA (R00238, EC 2.3.1.9). Catalysed by acetyl-CoA C-acetyltransferase: KTR9_0566, KTR9_1441, KTR9_1543, KTR9_1591, KTR9_1885, KTR9_2811, KTR9_2852, KTR9_3400, ltp3 (KTR9_3898), KTR9_4095, KTR9_4297, KTR9_4356, KTR9_4412.
  Enzyme N6-(dihydrolipoyl)lysine => Enzyme N6-(lipoyl)lysine. Enzyme N6-(dihydrolipoyl)lysine + NAD+ <=> Enzyme N6-(lipoyl)lysine + NADH + H+ (R07618, EC 1.8.1.4). Catalysed by dihydrolipoyl dehydrogenase: KTR9_0639.
  4-Trimethylammoniobutanal => 4-Trimethylammoniobutanoate. 4-Trimethylammoniobutanal + NAD+ + H2O <=> 4-Trimethylammoniobutanoate + NADH + H+ (R03283, EC 1.2.1.3). Catalysed by aldehyde dehydrogenase (NAD+): KTR9_0526, KTR9_0555, KTR9_0570, KTR9_0856, KTR9_1017, KTR9_1518, KTR9_2818, KTR9_2839, KTR9_2849, KTR9_3787, KTR9_4345.

## Compounds on the reference map, across all species
Acetyl-CoA; 2-Oxoglutarate; Glycine; Succinate; L-Lysine; Thiamin diphosphate; Butanoyl-CoA; Acetoacetate; 2-Oxoadipate; Acetoacetyl-CoA; L-Pipecolate; 5-Aminopentanoate; N6-(L-1,3-Dicarboxypropyl)-L-lysine; (S)-2,3,4,5-Tetrahydropyridine-2-carboxylate; Carnitine; Glutarate; Glutaryl-CoA; D-Lysine; Crotonoyl-CoA; L-2-Aminoadipate; 5-Aminopentanamide; (R)-2-Hydroxyglutarate; (3S)-3,6-Diaminohexanoate; (S)-3-Hydroxybutanoyl-CoA; 4-Trimethylammoniobutanal; 4-Trimethylammoniobutanoate; (3S,5S)-3,5-Diaminohexanoate; Procollagen 5-hydroxy-L-lysine; (3S)-3-Hydroxy-N6,N6,N6-trimethyl-L-lysine; Cadaverine; Protein lysine; N6-Acetyl-L-lysine; 5-Acetamidopentanoate; (S)-2-Hydroxyglutarate; 6-Amino-2-oxohexanoate; 5-Oxopentanoate; 5-Phosphooxy-L-lysine; (S)-5-Amino-3-oxohexanoic acid; N6,N6,N6-Trimethyl-L-lysine; D-Lysopine; L-2-Aminoadipate 6-semialdehyde; Delta1-Piperideine-2-carboxylate; 5-(D-Galactosyloxy)-L-lysine-procollagen; (2R,5S)-2,5-Diaminohexanoate; L-3-Aminobutyryl-CoA; Protein N6-methyl-L-lysine; Protein N6,N6-dimethyl-L-lysine; Protein N6,N6,N6-trimethyl-L-lysine; 6-Acetamido-2-oxohexanoate; 2-Amino-5-oxohexanoate; [Dihydrolipoyllysine-residue succinyltransferase] S-glutaryldihydrolipoyllysine; 5-Aminopentanal; Enzyme N6-(lipoyl)lysine; Enzyme N6-(dihydrolipoyl)lysine; L-Hydroxylysine; 4-Carboxy-1-hydroxybutyryl-ThPP

The pathway described above: Lysine degradation - Gordonia sp. KTR9
KEGG pathway gor00310
Class: Metabolism > Amino acid metabolism

## Related pathways
  Citrate cycle (TCA cycle); Lysine biosynthesis; Penicillin and cephalosporin biosynthesis; Biotin metabolism
